MapMan bin: Coenzyme metabolism > molybdenum cofactor biosynthesis > molybdopterin biosynthesis > molybdopterin synthase complex
Species: Helianthus annuus
Database: MapMan bin assignment (PLAZA 5.0)
Identifier: 7.1.2.2
Parent bin: Coenzyme metabolism > molybdenum cofactor biosynthesis > molybdopterin biosynthesis
Child terms with annotated genes: Coenzyme metabolism > molybdenum cofactor biosynthesis > molybdopterin biosynthesis > molybdopterin synthase complex > catalytic component CNX6 (1); Coenzyme metabolism > molybdenum cofactor biosynthesis > molybdopterin biosynthesis > molybdopterin synthase complex > sulfur carrier component CNX7 (1)

Coenzyme metabolism > molybdenum cofactor biosynthesis > molybdopterin biosynthesis > molybdopterin synthase complex > catalytic component CNX6 (1):
HanXRQChr10g0307811

Coenzyme metabolism > molybdenum cofactor biosynthesis > molybdopterin biosynthesis > molybdopterin synthase complex > sulfur carrier component CNX7 (1):
HanXRQChr01g0026311
